Thiamine diphosphate biosynthesis in Eudyptes filholi

Class: Cofactor biosynthesis. Proteins placed by automatic annotation (unreviewed entries).

Sub-pathway: thiamine diphosphate from thiamine
Step 1 of 1. Genes: TPK1 (FQV13_0012905, A0A8K0BEQ3)
  thiamine + UTP = thiamine diphosphate + UMP + H(+) [RHEA:79423]
